One subsystem of EMBL GEMs Hamadaea tsunoensis DSM 44101, a genome-scale metabolic model of Hamadaea tsunoensis DSM 44101: 4 reactions and 1 gene.
The model file names no subsystems; reactions are grouped by the subsystem or pathway that their identifiers have in BiGG, VMH, KEGG or MetaCyc, so a group may be only a fragment of its pathway.

1. DCPDPS
   Farnesyl diphosphate + 7 Isopentenyl diphosphate => 7 Diphosphate + (E,E,E,E,E,E,E,Z,Z) Decaprenyl diphosphate  (cytosol)

2. UDPDPS2
   Isopentenyl diphosphate + (E,E,E,E,E,E,E,Z,Z) Decaprenyl diphosphate => Diphosphate + Undecaprenyl diphosphate  (cytosol)
   Genes: WP_034590553.1

3. Decaprenyl synthase, EC 2.5.1.91
   Farnesyl diphosphate + 7 Isopentenyl diphosphate => 7 Diphosphate + All trans Decaprenyl diphosphate  (cytosol)

4. Undecaprenyl-diphosphate synthase
   Isopentenyl diphosphate + All trans Decaprenyl diphosphate => Diphosphate + Undecaprenyl diphosphate  (cytosol)
   Genes: WP_034590553.1

Subsystem: Polyprenyl Metabolism